Organism: Digitaria exilis
Source: MapMan bin assignment (PLAZA 5.0)

Genes assigned to this bin (2):
- Dexi9A01G0016230
- Dexi9B01G0012140

MapMan bin: Amino acid metabolism > biosynthesis > glutamate family > glutamate-derived amino acids > ornithine > N-acetylglutamate-5-phosphate reductase
Identifier: 4.1.1.1.1.3
Parent bin: Amino acid metabolism > biosynthesis > glutamate family > glutamate-derived amino acids > ornithine
